A KEGG organism pathway
Organism: Pajaroellobacter abortibovis (Prokaryotes > Bacteria > Myxococcota > Pajaroellobacter)
Genes are placed on KEGG's reference pathway by orthology. The organism may not use every step.

[Genes]
- BCY86_06775: preprotein translocase subunit SecY [K03076]
- BCY86_01735: preprotein translocase subunit SecG [K03075]
- BCY86_01535: protein-export membrane protein SecD [K03072]
- BCY86_01540: protein-export membrane protein SecF [K03074]
- BCY86_01530: preprotein translocase subunit YajC [K03210]
- BCY86_07130: hypothetical protein [K03217]
- BCY86_07495: preprotein translocase subunit SecA [K03070; EC 7.4.2.8]
- BCY86_02065: signal recognition particle protein [K03106; EC 3.6.5.4]
- BCY86_01595: signal recognition particle-docking protein FtsY [K03110]
- BCY86_02450: preprotein translocase subunit TatA [K03116]
- BCY86_04150: hypothetical protein [K03117]
- BCY86_04155: twin arginine-targeting protein translocase TatC [K03118]
- BCY86_01090: signal peptidase I [K03100; EC 3.4.21.89]

This pathway is Protein export - Pajaroellobacter abortibovis.
KEGG pathway pabo03060
Class: Genetic Information Processing > Folding, sorting and degradation
